Peptidoglycan biosynthesis in Agitococcus lubricus

Class: Cell wall biogenesis. Proteins placed by automatic annotation (unreviewed entries).

Member: D-alanine--D-alanine ligase (EC 6.3.2.4). Genes: ddl (C8N29_105198, A0A2T5J0J3)
  2 D-alanine + ATP = D-alanyl-D-alanine + ADP + phosphate + H(+) [RHEA:11224]
Member: UDP-N-acetylmuramate dehydrogenase (EC 1.3.1.98). Genes: murB (C8N29_103134, A0A2T5J1Q8)
  UDP-N-acetyl-alpha-D-muramate + NADP(+) = UDP-N-acetyl-3-O-(1-carboxyvinyl)-alpha-D-glucosamine + NADPH + H(+) [RHEA:12248]
Member: glutamate racemase (EC 5.1.1.3). Genes: murI (C8N29_107155, A0A2T5IZJ3)
  L-glutamate = D-glutamate [RHEA:12813]
Member: UDP-N-acetylmuramoyl-L-alanine--D-glutamate ligase (EC 6.3.2.9). Genes: murD (C8N29_105202, A0A2T5J0J9)
  UDP-N-acetyl-alpha-D-muramoyl-L-alanine + D-glutamate + ATP = UDP-N-acetyl-alpha-D-muramoyl-L-alanyl-D-glutamate + ADP + phosphate + H(+) [RHEA:16429]
Member: UDP-N-acetylglucosamine 1-carboxyvinyltransferase (EC 2.5.1.7). Genes: murA (C8N29_105234, A0A2T5J0R8)
  phosphoenolpyruvate + UDP-N-acetyl-alpha-D-glucosamine = UDP-N-acetyl-3-O-(1-carboxyvinyl)-alpha-D-glucosamine + phosphate [RHEA:18681]
Member: UDP-N-acetylmuramate--L-alanine ligase (EC 6.3.2.8). Genes: murC (C8N29_105199, A0A2T5J0T8)
  UDP-N-acetyl-alpha-D-muramate + L-alanine + ATP = UDP-N-acetyl-alpha-D-muramoyl-L-alanine + ADP + phosphate + H(+) [RHEA:23372]
Member: UDP-N-acetylmuramoyl-L-alanyl-D-glutamate--2,6-diaminopimelate ligase (EC 6.3.2.13). Genes: murE (C8N29_105205, A0A2T5J0M0)
  UDP-N-acetyl-alpha-D-muramoyl-L-alanyl-D-glutamate + meso-2,6-diaminopimelate + ATP = UDP-N-acetyl-alpha-D-muramoyl-L-alanyl-gamma-D-glutamyl-meso-2,6-diaminopimelate + ADP + phosphate + H(+) [RHEA:23676]
Member: peptidoglycan glycosyltransferase (EC 2.4.99.28). Genes: C8N29_10899 (A0A2T5IYX4), C8N29_10535 (A0A2T5J038), ftsW (C8N29_105201, A0A2T5J0K5), C8N29_104202 (A0A2T5J183), mrdB (C8N29_103150, A0A2T5J1T9), mtgA (C8N29_10159, A0A2T5J2Z1)
  [GlcNAc-(1->4)-Mur2Ac(oyl-L-Ala-gamma-D-Glu-L-Lys-D-Ala-D-Ala)](n)-di-trans,octa-cis-undecaprenyl diphosphate + beta-D-GlcNAc-(1->4)-Mur2Ac(oyl-L-Ala-gamma-D-Glu-L-Lys-D-Ala-D-Ala)-di-trans,octa-cis-undecaprenyl diphosphate = [GlcNAc-(1->4)-Mur2Ac(oyl-L-Ala-gamma-D-Glu-L-Lys-D-Ala-D-Ala)](n+1)-di-trans,octa-cis-undecaprenyl diphosphate + di-trans,octa-cis-undecaprenyl diphosphate + H(+) [RHEA:23708]
Member: UDP-N-acetylmuramoyl-tripeptide--D-alanyl-D-alanine ligase (EC 6.3.2.10). Genes: murF (C8N29_105204, A0A2T5J0R2)
  D-alanyl-D-alanine + UDP-N-acetyl-alpha-D-muramoyl-L-alanyl-gamma-D-glutamyl-meso-2,6-diaminopimelate + ATP = UDP-N-acetyl-alpha-D-muramoyl-L-alanyl-gamma-D-glutamyl-meso-2,6-diaminopimeloyl-D-alanyl-D-alanine + ADP + phosphate + H(+) [RHEA:28374]
Member: phospho-N-acetylmuramoyl-pentapeptide-transferase (EC 2.7.8.13). Genes: mraY (C8N29_105203, A0A2T5J0N9)
  UDP-N-acetyl-alpha-D-muramoyl-L-alanyl-gamma-D-glutamyl-meso-2,6-diaminopimeloyl-D-alanyl-D-alanine + di-trans,octa-cis-undecaprenyl phosphate = di-trans,octa-cis-undecaprenyl diphospho-N-acetyl-alpha-D-muramoyl-L-alanyl-D-glutamyl-meso-2,6-diaminopimeloyl-D-alanyl-D-alanine + UMP [RHEA:28386]
Member: undecaprenyldiphospho-muramoylpentapeptide beta-N-acetylglucosaminyltransferase (EC 2.4.1.227). Genes: murG (C8N29_105200, A0A2T5J0K4)
  di-trans,octa-cis-undecaprenyl diphospho-N-acetyl-alpha-D-muramoyl-L-alanyl-D-glutamyl-meso-2,6-diaminopimeloyl-D-alanyl-D-alanine + UDP-N-acetyl-alpha-D-glucosamine = di-trans,octa-cis-undecaprenyl diphospho-[N-acetyl-alpha-D-glucosaminyl-(1->4)]-N-acetyl-alpha-D-muramoyl-L-alanyl-D-glutamyl-meso-2,6-diaminopimeloyl-D-alanyl-D-alanine + UDP + H(+) [RHEA:31227]
Other members. Genes: C8N29_11515 (A0A2T5IVJ9), C8N29_10816 (A0A2T5IYP6), ftsI (C8N29_105206, A0A2T5J0K6), mrdA (C8N29_103151, A0A2T5J1X2), murJ (C8N29_10291, A0A2T5J2E9), C8N29_101366 (A0A2T5J467)
